MapMan bin: External stimuli response > symbiont
Species: Physcomitrium patens
Database: MapMan bin assignment (PLAZA 5.0)
Identifier: 26.10
Parent bin: External stimuli response
Child terms with annotated genes: External stimuli response > symbiont > symbiosis signalling pathway (25); External stimuli response > symbiont > arbuscule branching (2); External stimuli response > symbiont > lipid biosynthesis (5)

External stimuli response > symbiont > symbiosis signalling pathway (25):
LOC112276910 LOC112283392 LOC112287827 LOC112277174 LOC112282220 LOC112282694 LOC112296151 LOC112282264 LOC112286382 Pp3c17_4375 LOC112289804 Pp3c17_4370 Pp3c19_2720 LOC112283644 LOC112272685 LOC112293470 LOC112275200 LOC112287342 LOC112292789 LOC112279152 LOC112285043 LOC112294807 LOC112275876 LOC112274473 LOC112275212

External stimuli response > symbiont > arbuscule branching (2):
- LOC112293568 (DELLA protein RGL3)
- LOC112273813 (DELLA protein RGL3)

External stimuli response > symbiont > lipid biosynthesis (5):
LOC112272686, LOC112274563, LOC112274729, LOC112283144, LOC112295522
